Organism: Helianthus annuus
Source: MapMan bin assignment (PLAZA 5.0)

Subgroup 1 (2):
HanXRQChr05g0133061, HanXRQChr06g0176131

N-acetylglucosamine transferase (3):
HanXRQChr01g0021981, HanXRQChr09g0260781, HanXRQChr14g0436771

Subgroup 3 (4):
HanXRQChr05g0152021, HanXRQChr05g0161551, HanXRQChr05g0161561, HanXRQChr11g0320061

MapMan bin: Protein modification > glycosylation > O-linked glycosylation > serine/threonine O-linked glycosylation
Identifier: 18.1.2.2
Parent bin: Protein modification > glycosylation > O-linked glycosylation
Child terms with annotated genes: Protein modification > glycosylation > O-linked glycosylation > serine/threonine O-linked glycosylation > O-fucosyltransferase (SPY) (2); Protein modification > glycosylation > O-linked glycosylation > serine/threonine O-linked glycosylation > N-acetylglucosamine transferase (SEC) (3); Protein modification > glycosylation > O-linked glycosylation > serine/threonine O-linked glycosylation > O-fucosyltransferase (OFT1) (4)
